Ubiquinone biosynthesis in Chordeiles acutipennis

Class: Cofactor biosynthesis. Proteins placed by automatic annotation (unreviewed entries).

Member: 4-hydroxybenzoate polyprenyltransferase (EC 2.5.1.39). Genes: Ubiad1 (CHOACU_R08991, A0A7L0TR33)
  all-trans-decaprenyl diphosphate + 4-hydroxybenzoate = 4-hydroxy-3-(all-trans-decaprenyl)benzoate + diphosphate [RHEA:44564]
  menadiol + (2E,6E,10E)-geranylgeranyl diphosphate = menaquinol-4 + diphosphate [RHEA:74083]
Other members. Genes: Coq8a (CHOACU_R12070, A0A7L0TTB7), Coq9 (CHOACU_R04353, A0A7L0ULZ6)
